MapMan bin: Cell wall organisation > cell wall proteins > hydroxyproline-rich glycoprotein activities > arabinogalactan-protein activities
Species: Populus trichocarpa
Database: MapMan bin assignment (PLAZA 5.0)
Identifier: 21.4.1.1
Parent bin: Cell wall organisation > cell wall proteins > hydroxyproline-rich glycoprotein activities
Child terms with annotated genes: Cell wall organisation > cell wall proteins > hydroxyproline-rich glycoprotein activities > arabinogalactan-protein activities > classical arabinogalactan protein (12); Cell wall organisation > cell wall proteins > hydroxyproline-rich glycoprotein activities > arabinogalactan-protein activities > lysine-rich arabinogalactan protein (2); Cell wall organisation > cell wall proteins > hydroxyproline-rich glycoprotein activities > arabinogalactan-protein activities > Fasciclin-type arabinogalactan protein (FLA) (43); Cell wall organisation > cell wall proteins > hydroxyproline-rich glycoprotein activities > arabinogalactan-protein activities > Xylogen-type arabinogalactan protein (XYP/XYLP) (19); Cell wall organisation > cell wall proteins > hydroxyproline-rich glycoprotein activities > arabinogalactan-protein activities > arabinogalactan protein glycosylation (10)

Cell wall organisation > cell wall proteins > hydroxyproline-rich glycoprotein activities > arabinogalactan-protein activities > classical arabinogalactan protein (12):
LOC18096238, LOC18098190, LOC18111291, LOC7461692, LOC7468880, LOC7473257, LOC7485124, LOC7489338, LOC7496606, Potri.010G031700, Potri.014G135100, Potri.017G050200

Cell wall organisation > cell wall proteins > hydroxyproline-rich glycoprotein activities > arabinogalactan-protein activities > lysine-rich arabinogalactan protein (2):
- LOC18099567 (lysine-rich arabinogalactan protein 18)
- LOC18101147 (lysine-rich arabinogalactan protein 18)

Cell wall organisation > cell wall proteins > hydroxyproline-rich glycoprotein activities > arabinogalactan-protein activities > Fasciclin-type arabinogalactan protein (FLA) (43):
LOC7475190 LOC18104681 LOC18102788 LOC7477688 LOC18109926 LOC112325331 LOC7481721 LOC7483649 LOC7481824 Potri.019G121200 LOC7467471 LOC7488387 LOC7497421 LOC7495835 LOC7464268 LOC18100769 Potri.019G120800 LOC7494455 LOC7485288 LOC7458844 LOC127905847 LOC112325935 LOC7464872 LOC7482875 LOC7493344
LOC7486473 LOC7463298 LOC18098193 LOC7463299 LOC18101282 LOC18107406 LOC7482147 LOC7489866 LOC7469331 LOC18100207 LOC7455610 LOC7488074 LOC7455981 LOC7485112 LOC18104534 LOC18104680 LOC7496398 LOC18094366

Cell wall organisation > cell wall proteins > hydroxyproline-rich glycoprotein activities > arabinogalactan-protein activities > Xylogen-type arabinogalactan protein (XYP/XYLP) (19):
LOC18101566 LOC7461543 LOC7473010 LOC18101565 LOC7463200 LOC7474194 LOC7464689 LOC18095008 LOC7464690 LOC7463588 LOC7498069 LOC18098058 LOC7480690 LOC7455627 LOC7480025 LOC7455738 LOC7480027 LOC7478586 LOC7468910

Cell wall organisation > cell wall proteins > hydroxyproline-rich glycoprotein activities > arabinogalactan-protein activities > arabinogalactan protein glycosylation (10):
LOC18100689, LOC18105666, LOC7455830, LOC7458225, LOC7458500, LOC7462529, LOC7465400, LOC7468125, LOC7484763, LOC7492403
